Regulon: Phvul.002G238400 targets (part 1 of 2)
Species: Phaseolus vulgaris
Database: PlantRegMap
Method: promoter scan with the factor's binding motif, no further support

Genes with the motif in their promoter (2711):
Phvul.001G000600, Phvul.001G002000, Phvul.001G003700, Phvul.001G003900, Phvul.001G006700, Phvul.001G007300, Phvul.001G007600, Phvul.001G008000, Phvul.001G008200, Phvul.001G008500, Phvul.001G009600, Phvul.001G009800, Phvul.001G010200, Phvul.001G011700, Phvul.001G011800, Phvul.001G013100, Phvul.001G013200, Phvul.001G013400, Phvul.001G015000, Phvul.001G016300, Phvul.001G016900, Phvul.001G017100, Phvul.001G017900, Phvul.001G019600, Phvul.001G020000,
Phvul.001G021100, Phvul.001G025500, Phvul.001G025600, Phvul.001G025800, Phvul.001G026100, Phvul.001G026800, Phvul.001G027200, Phvul.001G028000, Phvul.001G031200, Phvul.001G032000, Phvul.001G032500, Phvul.001G032900, Phvul.001G033200, Phvul.001G033500, Phvul.001G033600, Phvul.001G034000, Phvul.001G034100, Phvul.001G034500, Phvul.001G035400, Phvul.001G036500, Phvul.001G036900, Phvul.001G037200, Phvul.001G037700, Phvul.001G038200, Phvul.001G039100,
Phvul.001G041700, Phvul.001G043300, Phvul.001G043700, Phvul.001G044100, Phvul.001G044200, Phvul.001G044300, Phvul.001G045300, Phvul.001G045800, Phvul.001G047100, Phvul.001G048800, Phvul.001G050000, Phvul.001G050400, Phvul.001G051300, Phvul.001G054500, Phvul.001G054700, Phvul.001G055500, Phvul.001G055600, Phvul.001G056400, Phvul.001G056600, Phvul.001G057300, Phvul.001G057400, Phvul.001G059400, Phvul.001G059900, Phvul.001G061600, Phvul.001G061800,
Phvul.001G062300, Phvul.001G062700, Phvul.001G062800, Phvul.001G063200, Phvul.001G064000, Phvul.001G066600, Phvul.001G067600, Phvul.001G067800, Phvul.001G070600, Phvul.001G070800, Phvul.001G071000, Phvul.001G071300, Phvul.001G072000, Phvul.001G072900, Phvul.001G073000, Phvul.001G074100, Phvul.001G076100, Phvul.001G076300, Phvul.001G076500, Phvul.001G077400, Phvul.001G078500, Phvul.001G079300, Phvul.001G080000, Phvul.001G080100, Phvul.001G080700,
Phvul.001G082900, Phvul.001G084800, Phvul.001G086000, Phvul.001G087400, Phvul.001G088400, Phvul.001G088900, Phvul.001G089200, Phvul.001G089900, Phvul.001G090400, Phvul.001G091400, Phvul.001G094400, Phvul.001G095700, Phvul.001G097200, Phvul.001G097500, Phvul.001G097800, Phvul.001G098300, Phvul.001G098500, Phvul.001G099300, Phvul.001G099700, Phvul.001G101800, Phvul.001G102000, Phvul.001G102100, Phvul.001G102400, Phvul.001G103400, Phvul.001G103500,
Phvul.001G104000, Phvul.001G104500, Phvul.001G105900, Phvul.001G107800, Phvul.001G108400, Phvul.001G108600, Phvul.001G110300, Phvul.001G110700, Phvul.001G113700, Phvul.001G114700, Phvul.001G115800, Phvul.001G117800, Phvul.001G117900, Phvul.001G119700, Phvul.001G121100, Phvul.001G121900, Phvul.001G123200, Phvul.001G123400, Phvul.001G123600, Phvul.001G123700, Phvul.001G126000, Phvul.001G126400, Phvul.001G127800, Phvul.001G128600, Phvul.001G128900,
Phvul.001G130100, Phvul.001G130200, Phvul.001G131700, Phvul.001G132000, Phvul.001G134400, Phvul.001G135600, Phvul.001G136000, Phvul.001G136100, Phvul.001G136600, Phvul.001G140500, Phvul.001G142900, Phvul.001G143000, Phvul.001G144000, Phvul.001G144200, Phvul.001G144900, Phvul.001G146600, Phvul.001G146800, Phvul.001G147300, Phvul.001G148100, Phvul.001G148400, Phvul.001G148900, Phvul.001G150500, Phvul.001G151600, Phvul.001G153000, Phvul.001G154100,
Phvul.001G154200, Phvul.001G154700, Phvul.001G155300, Phvul.001G160500, Phvul.001G160800, Phvul.001G161400, Phvul.001G162300, Phvul.001G162400, Phvul.001G163100, Phvul.001G163700, Phvul.001G165000, Phvul.001G165300, Phvul.001G165700, Phvul.001G170300, Phvul.001G171300, Phvul.001G173600, Phvul.001G174600, Phvul.001G175700, Phvul.001G175900, Phvul.001G176700, Phvul.001G177900, Phvul.001G178500, Phvul.001G181500, Phvul.001G181600, Phvul.001G183400,
Phvul.001G184000, Phvul.001G184700, Phvul.001G185100, Phvul.001G185600, Phvul.001G185800, Phvul.001G186100, Phvul.001G187600, Phvul.001G188200, Phvul.001G190100, Phvul.001G190200, Phvul.001G190500, Phvul.001G190900, Phvul.001G191000, Phvul.001G192100, Phvul.001G192500, Phvul.001G194500, Phvul.001G195700, Phvul.001G196600, Phvul.001G196700, Phvul.001G198200, Phvul.001G199800, Phvul.001G200300, Phvul.001G201600, Phvul.001G203000, Phvul.001G206000,
Phvul.001G207500, Phvul.001G208800, Phvul.001G210000, Phvul.001G210200, Phvul.001G210500, Phvul.001G211200, Phvul.001G212000, Phvul.001G213300, Phvul.001G214500, Phvul.001G216900, Phvul.001G217000, Phvul.001G218100, Phvul.001G219200, Phvul.001G219300, Phvul.001G220400, Phvul.001G223200, Phvul.001G223300, Phvul.001G224100, Phvul.001G226200, Phvul.001G228700, Phvul.001G228800, Phvul.001G230300, Phvul.001G230500, Phvul.001G230900, Phvul.001G231000,
Phvul.001G231700, Phvul.001G232000, Phvul.001G232300, Phvul.001G232700, Phvul.001G232800, Phvul.001G233100, Phvul.001G233500, Phvul.001G236000, Phvul.001G238400, Phvul.001G239000, Phvul.001G239400, Phvul.001G239700, Phvul.001G240300, Phvul.001G240600, Phvul.001G240900, Phvul.001G242000, Phvul.001G242200, Phvul.001G242700, Phvul.001G242800, Phvul.001G244600, Phvul.001G245500, Phvul.001G246300, Phvul.001G247300, Phvul.001G248100, Phvul.001G249500,
Phvul.001G250900, Phvul.001G252100, Phvul.001G252400, Phvul.001G254100, Phvul.001G254400, Phvul.001G254500, Phvul.001G255000, Phvul.001G256100, Phvul.001G260700, Phvul.001G260900, Phvul.001G262800, Phvul.001G263300, Phvul.001G264800, Phvul.001G264900, Phvul.001G265100, Phvul.001G265600, Phvul.001G266900, Phvul.001G267000, Phvul.001G268800, Phvul.001G269200, Phvul.002G001300, Phvul.002G001500, Phvul.002G002200, Phvul.002G002700, Phvul.002G004700,
Phvul.002G007200, Phvul.002G008200, Phvul.002G008500, Phvul.002G011600, Phvul.002G012400, Phvul.002G012500, Phvul.002G013300, Phvul.002G014200, Phvul.002G014400, Phvul.002G015600, Phvul.002G016100, Phvul.002G016200, Phvul.002G016700, Phvul.002G018000, Phvul.002G018100, Phvul.002G018800, Phvul.002G021500, Phvul.002G022000, Phvul.002G024700, Phvul.002G026500, Phvul.002G027700, Phvul.002G028000, Phvul.002G030700, Phvul.002G031300, Phvul.002G033500,
Phvul.002G034200, Phvul.002G035700, Phvul.002G036400, Phvul.002G038100, Phvul.002G039400, Phvul.002G040300, Phvul.002G041500, Phvul.002G041700, Phvul.002G042300, Phvul.002G042600, Phvul.002G045300, Phvul.002G045500, Phvul.002G046000, Phvul.002G046200, Phvul.002G047500, Phvul.002G047900, Phvul.002G048000, Phvul.002G049500, Phvul.002G049700, Phvul.002G050700, Phvul.002G054000, Phvul.002G055200, Phvul.002G055500, Phvul.002G056000, Phvul.002G056500,
Phvul.002G056700, Phvul.002G057600, Phvul.002G060300, Phvul.002G062500, Phvul.002G064100, Phvul.002G065000, Phvul.002G065800, Phvul.002G066100, Phvul.002G067500, Phvul.002G069800, Phvul.002G071300, Phvul.002G071400, Phvul.002G072200, Phvul.002G072300, Phvul.002G076300, Phvul.002G076900, Phvul.002G077400, Phvul.002G077600, Phvul.002G077800, Phvul.002G078900, Phvul.002G079000, Phvul.002G079100, Phvul.002G079400, Phvul.002G080400, Phvul.002G081400,
Phvul.002G082100, Phvul.002G084400, Phvul.002G084600, Phvul.002G085900, Phvul.002G086500, Phvul.002G087400, Phvul.002G087800, Phvul.002G088100, Phvul.002G088400, Phvul.002G089100, Phvul.002G089500, Phvul.002G094000, Phvul.002G095400, Phvul.002G096700, Phvul.002G097700, Phvul.002G099600, Phvul.002G100200, Phvul.002G100500, Phvul.002G101000, Phvul.002G101400, Phvul.002G101800, Phvul.002G102900, Phvul.002G103600, Phvul.002G104000, Phvul.002G104700,
Phvul.002G104900, Phvul.002G106300, Phvul.002G107400, Phvul.002G108200, Phvul.002G112100, Phvul.002G113900, Phvul.002G114700, Phvul.002G116800, Phvul.002G118200, Phvul.002G118400, Phvul.002G119400, Phvul.002G119600, Phvul.002G120100, Phvul.002G120500, Phvul.002G121800, Phvul.002G123800, Phvul.002G124500, Phvul.002G126100, Phvul.002G127500, Phvul.002G128300, Phvul.002G129500, Phvul.002G131400, Phvul.002G136400, Phvul.002G138300, Phvul.002G139000,
Phvul.002G139200, Phvul.002G139300, Phvul.002G140400, Phvul.002G140500, Phvul.002G140900, Phvul.002G141200, Phvul.002G141800, Phvul.002G141900, Phvul.002G145600, Phvul.002G146900, Phvul.002G147300, Phvul.002G148500, Phvul.002G149200, Phvul.002G149900, Phvul.002G150800, Phvul.002G151000, Phvul.002G151800, Phvul.002G152700, Phvul.002G153300, Phvul.002G154200, Phvul.002G155300, Phvul.002G155400, Phvul.002G158000, Phvul.002G161000, Phvul.002G161300,
Phvul.002G162400, Phvul.002G162500, Phvul.002G162700, Phvul.002G162800, Phvul.002G163600, Phvul.002G165700, Phvul.002G166500, Phvul.002G167400, Phvul.002G168300, Phvul.002G170100, Phvul.002G170200, Phvul.002G173900, Phvul.002G176600, Phvul.002G176800, Phvul.002G177600, Phvul.002G178400, Phvul.002G178900, Phvul.002G179500, Phvul.002G179800, Phvul.002G180300, Phvul.002G181000, Phvul.002G182800, Phvul.002G183100, Phvul.002G184900, Phvul.002G185600,
Phvul.002G185700, Phvul.002G185800, Phvul.002G186600, Phvul.002G187500, Phvul.002G188000, Phvul.002G189400, Phvul.002G189700, Phvul.002G191500, Phvul.002G192000, Phvul.002G192600, Phvul.002G192800, Phvul.002G194200, Phvul.002G198000, Phvul.002G198700, Phvul.002G199200, Phvul.002G199600, Phvul.002G201700, Phvul.002G202100, Phvul.002G203000, Phvul.002G205300, Phvul.002G205600, Phvul.002G205700, Phvul.002G206100, Phvul.002G206200, Phvul.002G206600,
Phvul.002G206800, Phvul.002G208300, Phvul.002G208500, Phvul.002G210200, Phvul.002G211600, Phvul.002G215700, Phvul.002G216900, Phvul.002G217300, Phvul.002G218000, Phvul.002G218200, Phvul.002G218500, Phvul.002G220200, Phvul.002G220900, Phvul.002G221000, Phvul.002G221300, Phvul.002G222600, Phvul.002G224000, Phvul.002G224900, Phvul.002G225900, Phvul.002G227700, Phvul.002G228400, Phvul.002G229700, Phvul.002G230500, Phvul.002G230900, Phvul.002G232200,
Phvul.002G234800, Phvul.002G235700, Phvul.002G241300, Phvul.002G242000, Phvul.002G242200, Phvul.002G245100, Phvul.002G246400, Phvul.002G246500, Phvul.002G247800, Phvul.002G247900, Phvul.002G250100, Phvul.002G250400, Phvul.002G251200, Phvul.002G252300, Phvul.002G253400, Phvul.002G253500, Phvul.002G255900, Phvul.002G256000, Phvul.002G256500, Phvul.002G257900, Phvul.002G259300, Phvul.002G259800, Phvul.002G261900, Phvul.002G263000, Phvul.002G264000,
Phvul.002G266000, Phvul.002G266400, Phvul.002G266700, Phvul.002G267000, Phvul.002G268100, Phvul.002G270200, Phvul.002G270400, Phvul.002G270900, Phvul.002G272400, Phvul.002G275700, Phvul.002G277200, Phvul.002G281700, Phvul.002G282000, Phvul.002G283800, Phvul.002G286900, Phvul.002G288900, Phvul.002G289300, Phvul.002G289600, Phvul.002G290600, Phvul.002G290700, Phvul.002G290900, Phvul.002G291900, Phvul.002G297200, Phvul.002G299300, Phvul.002G301200,
Phvul.002G301600, Phvul.002G301800, Phvul.002G302200, Phvul.002G302400, Phvul.002G302900, Phvul.002G303200, Phvul.002G303300, Phvul.002G305500, Phvul.002G305900, Phvul.002G306000, Phvul.002G306600, Phvul.002G306800, Phvul.002G307100, Phvul.002G307600, Phvul.002G309300, Phvul.002G310900, Phvul.002G313900, Phvul.002G314400, Phvul.002G314500, Phvul.002G314900, Phvul.002G316300, Phvul.002G316600, Phvul.002G317800, Phvul.002G318100, Phvul.002G319500,
Phvul.002G321400, Phvul.002G321500, Phvul.002G322100, Phvul.002G322800, Phvul.002G324700, Phvul.002G325000, Phvul.002G325600, Phvul.002G326000, Phvul.002G329400, Phvul.002G330300, Phvul.002G331800, Phvul.002G331900, Phvul.002G332700, Phvul.002G333000, Phvul.002G333200, Phvul.002G333300, Phvul.002G333700, Phvul.003G002800, Phvul.003G003800, Phvul.003G004000, Phvul.003G005300, Phvul.003G006000, Phvul.003G006700, Phvul.003G006900, Phvul.003G007000,
Phvul.003G008000, Phvul.003G008900, Phvul.003G009300, Phvul.003G010300, Phvul.003G010600, Phvul.003G010800, Phvul.003G012400, Phvul.003G012600, Phvul.003G014700, Phvul.003G015500, Phvul.003G016400, Phvul.003G016500, Phvul.003G016600, Phvul.003G017000, Phvul.003G017100, Phvul.003G017500, Phvul.003G019700, Phvul.003G020300, Phvul.003G027600, Phvul.003G027900, Phvul.003G029000, Phvul.003G029800, Phvul.003G031000, Phvul.003G031500, Phvul.003G031900,
Phvul.003G032500, Phvul.003G032700, Phvul.003G035200, Phvul.003G036300, Phvul.003G040000, Phvul.003G041100, Phvul.003G041500, Phvul.003G042300, Phvul.003G043200, Phvul.003G043700, Phvul.003G045700, Phvul.003G045800, Phvul.003G045900, Phvul.003G046000, Phvul.003G046200, Phvul.003G046300, Phvul.003G046700, Phvul.003G047400, Phvul.003G047700, Phvul.003G050000, Phvul.003G050700, Phvul.003G051300, Phvul.003G051900, Phvul.003G052000, Phvul.003G052400,
Phvul.003G052700, Phvul.003G053000, Phvul.003G053800, Phvul.003G054300, Phvul.003G054400, Phvul.003G055200, Phvul.003G055300, Phvul.003G057800, Phvul.003G058700, Phvul.003G059200, Phvul.003G059800, Phvul.003G061800, Phvul.003G062000, Phvul.003G064200, Phvul.003G064400, Phvul.003G064600, Phvul.003G064700, Phvul.003G066000, Phvul.003G066100, Phvul.003G066800, Phvul.003G068800, Phvul.003G070600, Phvul.003G071600, Phvul.003G071900, Phvul.003G074600,
Phvul.003G075100, Phvul.003G075200, Phvul.003G075500, Phvul.003G077200, Phvul.003G079500, Phvul.003G079900, Phvul.003G080100, Phvul.003G081700, Phvul.003G081800, Phvul.003G083100, Phvul.003G083700, Phvul.003G084200, Phvul.003G084300, Phvul.003G084500, Phvul.003G084800, Phvul.003G087800, Phvul.003G088200, Phvul.003G088600, Phvul.003G089100, Phvul.003G089300, Phvul.003G089500, Phvul.003G089600, Phvul.003G089900, Phvul.003G090500, Phvul.003G091000,
Phvul.003G091500, Phvul.003G091900, Phvul.003G092400, Phvul.003G092800, Phvul.003G092900, Phvul.003G093100, Phvul.003G093800, Phvul.003G097800, Phvul.003G100400, Phvul.003G100500, Phvul.003G100600, Phvul.003G101500, Phvul.003G103100, Phvul.003G103500, Phvul.003G104000, Phvul.003G104400, Phvul.003G104600, Phvul.003G105000, Phvul.003G105500, Phvul.003G106400, Phvul.003G107500, Phvul.003G110200, Phvul.003G111200, Phvul.003G111300, Phvul.003G112500,
Phvul.003G112800, Phvul.003G113300, Phvul.003G115500, Phvul.003G116800, Phvul.003G119200, Phvul.003G119300, Phvul.003G121000, Phvul.003G122100, Phvul.003G122500, Phvul.003G123600, Phvul.003G124100, Phvul.003G124400, Phvul.003G124500, Phvul.003G124600, Phvul.003G125500, Phvul.003G126200, Phvul.003G126400, Phvul.003G126700, Phvul.003G127100, Phvul.003G127800, Phvul.003G129600, Phvul.003G130200, Phvul.003G132400, Phvul.003G133200, Phvul.003G133900,
Phvul.003G136400, Phvul.003G137800, Phvul.003G138000, Phvul.003G138100, Phvul.003G138200, Phvul.003G139100, Phvul.003G142200, Phvul.003G144500, Phvul.003G145200, Phvul.003G145500, Phvul.003G146500, Phvul.003G146600, Phvul.003G149100, Phvul.003G150500, Phvul.003G150900, Phvul.003G151900, Phvul.003G154200, Phvul.003G155100, Phvul.003G156400, Phvul.003G158200, Phvul.003G159000, Phvul.003G159800, Phvul.003G160100, Phvul.003G164600, Phvul.003G166400,
Phvul.003G166800, Phvul.003G167400, Phvul.003G169500, Phvul.003G170400, Phvul.003G170900, Phvul.003G171100, Phvul.003G171300, Phvul.003G171400, Phvul.003G173100, Phvul.003G174700, Phvul.003G178000, Phvul.003G179600, Phvul.003G179900, Phvul.003G181600, Phvul.003G184500, Phvul.003G186700, Phvul.003G188400, Phvul.003G188600, Phvul.003G189200, Phvul.003G190300, Phvul.003G192500, Phvul.003G193700, Phvul.003G199400, Phvul.003G199900, Phvul.003G200400,
Phvul.003G200600, Phvul.003G201100, Phvul.003G201800, Phvul.003G207100, Phvul.003G207400, Phvul.003G207500, Phvul.003G207800, Phvul.003G210600, Phvul.003G211000, Phvul.003G211800, Phvul.003G212000, Phvul.003G213700, Phvul.003G214400, Phvul.003G214500, Phvul.003G215500, Phvul.003G216800, Phvul.003G219400, Phvul.003G219700, Phvul.003G220500, Phvul.003G220600, Phvul.003G220800, Phvul.003G222000, Phvul.003G222500, Phvul.003G223000, Phvul.003G225000,
Phvul.003G225200, Phvul.003G227200, Phvul.003G227600, Phvul.003G228100, Phvul.003G228900, Phvul.003G229500, Phvul.003G230400, Phvul.003G233500, Phvul.003G234200, Phvul.003G235600, Phvul.003G235700, Phvul.003G235800, Phvul.003G235900, Phvul.003G236300, Phvul.003G236400, Phvul.003G237000, Phvul.003G237300, Phvul.003G237800, Phvul.003G238500, Phvul.003G238700, Phvul.003G239300, Phvul.003G239500, Phvul.003G241400, Phvul.003G243300, Phvul.003G243500,
Phvul.003G243900, Phvul.003G244700, Phvul.003G247000, Phvul.003G247400, Phvul.003G248900, Phvul.003G249000, Phvul.003G251100, Phvul.003G252200, Phvul.003G254600, Phvul.003G256000, Phvul.003G256800, Phvul.003G257000, Phvul.003G258100, Phvul.003G259400, Phvul.003G260200, Phvul.003G260500, Phvul.003G260600, Phvul.003G265200, Phvul.003G266800, Phvul.003G267400, Phvul.003G268000, Phvul.003G268100, Phvul.003G268400, Phvul.003G269900, Phvul.003G270000,
Phvul.003G271300, Phvul.003G272600, Phvul.003G272700, Phvul.003G275500, Phvul.003G275600, Phvul.003G278400, Phvul.003G278800, Phvul.003G279100, Phvul.003G279400, Phvul.003G280700, Phvul.003G281200, Phvul.003G281800, Phvul.003G283100, Phvul.003G283700, Phvul.003G284300, Phvul.003G285600, Phvul.003G286100, Phvul.003G286500, Phvul.003G288800, Phvul.003G289700, Phvul.003G289800, Phvul.003G290600, Phvul.003G291000, Phvul.003G291500, Phvul.003G293000,
Phvul.003G293300, Phvul.003G293800, Phvul.003G295800, Phvul.003G296100, Phvul.003G296600, Phvul.004G001300, Phvul.004G001400, Phvul.004G001500, Phvul.004G004700, Phvul.004G006700, Phvul.004G007600, Phvul.004G009600, Phvul.004G011400, Phvul.004G011800, Phvul.004G012700, Phvul.004G013700, Phvul.004G013800, Phvul.004G013900, Phvul.004G016200, Phvul.004G017600, Phvul.004G019300, Phvul.004G020200, Phvul.004G020300, Phvul.004G020600, Phvul.004G020700,
Phvul.004G022200, Phvul.004G022700, Phvul.004G023000, Phvul.004G024300, Phvul.004G025200, Phvul.004G025400, Phvul.004G027000, Phvul.004G028900, Phvul.004G030200, Phvul.004G031500, Phvul.004G031700, Phvul.004G033200, Phvul.004G037500, Phvul.004G038500, Phvul.004G039700, Phvul.004G041300, Phvul.004G042300, Phvul.004G047700, Phvul.004G048200, Phvul.004G050600, Phvul.004G051000, Phvul.004G052700, Phvul.004G053500, Phvul.004G056900, Phvul.004G057200,
Phvul.004G057400, Phvul.004G057700, Phvul.004G060600, Phvul.004G062200, Phvul.004G062300, Phvul.004G062700, Phvul.004G064700, Phvul.004G066000, Phvul.004G068300, Phvul.004G068800, Phvul.004G069400, Phvul.004G069500, Phvul.004G070300, Phvul.004G070600, Phvul.004G071200, Phvul.004G073500, Phvul.004G073900, Phvul.004G076400, Phvul.004G076700, Phvul.004G077200, Phvul.004G078400, Phvul.004G079000, Phvul.004G079300, Phvul.004G080000, Phvul.004G080200,
Phvul.004G080700, Phvul.004G081600, Phvul.004G081700, Phvul.004G081800, Phvul.004G082900, Phvul.004G083100, Phvul.004G083400, Phvul.004G085500, Phvul.004G085700, Phvul.004G086300, Phvul.004G087400, Phvul.004G088800, Phvul.004G089700, Phvul.004G090600, Phvul.004G090700, Phvul.004G091800, Phvul.004G092100, Phvul.004G092400, Phvul.004G093900, Phvul.004G094000, Phvul.004G095500, Phvul.004G095800, Phvul.004G096000, Phvul.004G099000, Phvul.004G101000,
Phvul.004G102900, Phvul.004G104000, Phvul.004G108200, Phvul.004G109300, Phvul.004G109400, Phvul.004G112400, Phvul.004G115100, Phvul.004G115300, Phvul.004G115400, Phvul.004G118200, Phvul.004G118600, Phvul.004G119400, Phvul.004G119800, Phvul.004G119900, Phvul.004G121100, Phvul.004G121300, Phvul.004G123200, Phvul.004G124200, Phvul.004G125900, Phvul.004G128100, Phvul.004G129500, Phvul.004G129600, Phvul.004G129900, Phvul.004G130300, Phvul.004G130900,
Phvul.004G131400, Phvul.004G135300, Phvul.004G135400, Phvul.004G135500, Phvul.004G136400, Phvul.004G136900, Phvul.004G137700, Phvul.004G138300, Phvul.004G139500, Phvul.004G140300, Phvul.004G141800, Phvul.004G142200, Phvul.004G142400, Phvul.004G143400, Phvul.004G144500, Phvul.004G146400, Phvul.004G146700, Phvul.004G147200, Phvul.004G148200, Phvul.004G149200, Phvul.004G150200, Phvul.004G150500, Phvul.004G150600, Phvul.004G151300, Phvul.004G151900,
Phvul.004G153500, Phvul.004G154400, Phvul.004G156300, Phvul.004G157000, Phvul.004G157100, Phvul.004G157600, Phvul.004G157900, Phvul.004G158000, Phvul.004G158400, Phvul.004G158700, Phvul.004G158900, Phvul.004G161800, Phvul.004G162400, Phvul.004G162600, Phvul.004G163100, Phvul.004G163500, Phvul.004G163800, Phvul.004G165400, Phvul.004G167400, Phvul.004G168800, Phvul.004G170500, Phvul.004G170700, Phvul.004G173500, Phvul.004G173900, Phvul.004G174000,
Phvul.004G174300, Phvul.004G175800, Phvul.004G176500, Phvul.004G177100, Phvul.004G178300, Phvul.004G178600, Phvul.005G001600, Phvul.005G002600, Phvul.005G002700, Phvul.005G003400, Phvul.005G006500, Phvul.005G008200, Phvul.005G008300, Phvul.005G008500, Phvul.005G010100, Phvul.005G010800, Phvul.005G011100, Phvul.005G020600, Phvul.005G024300, Phvul.005G026200, Phvul.005G027800, Phvul.005G027900, Phvul.005G029400, Phvul.005G030100, Phvul.005G034800,
Phvul.005G035900, Phvul.005G037600, Phvul.005G038200, Phvul.005G038500, Phvul.005G040000, Phvul.005G042300, Phvul.005G042500, Phvul.005G043100, Phvul.005G045200, Phvul.005G046000, Phvul.005G046600, Phvul.005G046800, Phvul.005G047000, Phvul.005G047400, Phvul.005G047700, Phvul.005G048300, Phvul.005G048900, Phvul.005G049700, Phvul.005G050000, Phvul.005G050600, Phvul.005G050700, Phvul.005G052400, Phvul.005G054300, Phvul.005G054600, Phvul.005G054900,
Phvul.005G055000, Phvul.005G055100, Phvul.005G056900, Phvul.005G057000, Phvul.005G057600, Phvul.005G058100, Phvul.005G061700, Phvul.005G062700, Phvul.005G062800, Phvul.005G064100, Phvul.005G065100, Phvul.005G065200, Phvul.005G066500, Phvul.005G067100, Phvul.005G067300, Phvul.005G068800, Phvul.005G068900, Phvul.005G069600, Phvul.005G070500, Phvul.005G071200, Phvul.005G074500, Phvul.005G075900, Phvul.005G076400, Phvul.005G077700, Phvul.005G078000,
Phvul.005G078200, Phvul.005G079400, Phvul.005G079900, Phvul.005G080600, Phvul.005G081200, Phvul.005G082000, Phvul.005G082500, Phvul.005G083800, Phvul.005G084000, Phvul.005G084500, Phvul.005G085100, Phvul.005G085300, Phvul.005G085900, Phvul.005G087400, Phvul.005G088000, Phvul.005G089600, Phvul.005G090000, Phvul.005G090500, Phvul.005G092600, Phvul.005G094300, Phvul.005G095100, Phvul.005G097700, Phvul.005G099800, Phvul.005G100500, Phvul.005G101500,
Phvul.005G102800, Phvul.005G106600, Phvul.005G114100, Phvul.005G114600, Phvul.005G115700, Phvul.005G115800, Phvul.005G116800, Phvul.005G117600, Phvul.005G118100, Phvul.005G121100, Phvul.005G121900, Phvul.005G122300, Phvul.005G124200, Phvul.005G124600, Phvul.005G124900, Phvul.005G126800, Phvul.005G127300, Phvul.005G128300, Phvul.005G129200, Phvul.005G130600, Phvul.005G132300, Phvul.005G134500, Phvul.005G135800, Phvul.005G137300, Phvul.005G137400,
Phvul.005G137500, Phvul.005G139900, Phvul.005G141900, Phvul.005G143800, Phvul.005G144200, Phvul.005G145100, Phvul.005G147200, Phvul.005G147400, Phvul.005G148600, Phvul.005G149100, Phvul.005G149800, Phvul.005G150600, Phvul.005G152000, Phvul.005G153300, Phvul.005G153800, Phvul.005G154400, Phvul.005G154800, Phvul.005G156600, Phvul.005G157300, Phvul.005G157500, Phvul.005G157600, Phvul.005G158300, Phvul.005G159100, Phvul.005G160000, Phvul.005G162700,
Phvul.005G163400, Phvul.005G164400, Phvul.005G164900, Phvul.005G165700, Phvul.005G167800, Phvul.005G169600, Phvul.005G170300, Phvul.005G170600, Phvul.005G172700, Phvul.005G173300, Phvul.005G175000, Phvul.005G176000, Phvul.005G178000, Phvul.005G179200, Phvul.005G179600, Phvul.005G181400, Phvul.005G181900, Phvul.005G182900, Phvul.005G184100, Phvul.005G184800, Phvul.005G185000, Phvul.005G185100, Phvul.006G000400, Phvul.006G001000, Phvul.006G002300,
Phvul.006G003300, Phvul.006G003700, Phvul.006G003900, Phvul.006G004000, Phvul.006G005500, Phvul.006G006300, Phvul.006G007500, Phvul.006G008300, Phvul.006G008500, Phvul.006G010300, Phvul.006G011000, Phvul.006G011400, Phvul.006G012900, Phvul.006G013800, Phvul.006G014100, Phvul.006G014800, Phvul.006G017500, Phvul.006G017700, Phvul.006G018500, Phvul.006G020200, Phvul.006G020900, Phvul.006G023700, Phvul.006G023900, Phvul.006G024400, Phvul.006G027000,
Phvul.006G027200, Phvul.006G027500, Phvul.006G027800, Phvul.006G028200, Phvul.006G030100, Phvul.006G032300, Phvul.006G032800, Phvul.006G034400, Phvul.006G034600, Phvul.006G035000, Phvul.006G035500, Phvul.006G038800, Phvul.006G039400, Phvul.006G041300, Phvul.006G042300, Phvul.006G042900, Phvul.006G045100, Phvul.006G047400, Phvul.006G050400, Phvul.006G050600, Phvul.006G051600, Phvul.006G051900, Phvul.006G052100, Phvul.006G052300, Phvul.006G052800,
Phvul.006G056400, Phvul.006G057300, Phvul.006G058300, Phvul.006G058800, Phvul.006G061700, Phvul.006G062000, Phvul.006G062600, Phvul.006G063100, Phvul.006G065000, Phvul.006G065700, Phvul.006G065800, Phvul.006G065900, Phvul.006G068000, Phvul.006G068500, Phvul.006G069600, Phvul.006G069900, Phvul.006G070200, Phvul.006G070400, Phvul.006G070600, Phvul.006G072500, Phvul.006G072600, Phvul.006G074200, Phvul.006G077000, Phvul.006G077200, Phvul.006G077700,
Phvul.006G078100, Phvul.006G078200, Phvul.006G078700, Phvul.006G080000, Phvul.006G080300, Phvul.006G081500, Phvul.006G082600, Phvul.006G082900, Phvul.006G083800, Phvul.006G086200, Phvul.006G091200, Phvul.006G091400, Phvul.006G092500, Phvul.006G093700, Phvul.006G094000, Phvul.006G094600, Phvul.006G095100, Phvul.006G096300, Phvul.006G099000, Phvul.006G099700, Phvul.006G099900, Phvul.006G103500, Phvul.006G104900, Phvul.006G105200, Phvul.006G105500
